GMP biosynthesis in Poritiphilus flavus

Class: Purine metabolism. Proteins placed by automatic annotation (unreviewed entries).

Sub-pathway: GMP from XMP (L-Gln route)
Step 1 of 1: GMP synthase (glutamine-hydrolyzing) (EC 6.3.5.2). Genes: guaA (GTQ38_08385, A0A6L9EBE9)
  XMP + L-glutamine + ATP + H2O = GMP + L-glutamate + AMP + diphosphate + 2 H(+) [RHEA:11680]
